# Morphine addiction - Ictidomys tridecemlineatus (thirteen-lined ground squirrel)
KEGG pathway iti05032
Organism: Ictidomys tridecemlineatus (thirteen-lined ground squirrel) (Eukaryotes > Animals > Mammals > Rodents)
Genes are placed on KEGG's reference pathway by orthology. The organism may not use every step.
Class: Human Diseases > Substance dependence

Interactions and regulation (reference wiring, genes placed by orthology)
- Key: -> activation, -| inhibition, => induced expression, =| repressed expression, --- binding, -+- dissociation, ..> indirect effect, -/- lost interaction, ... state change.
- 4-Aminobutanoate -> Gabra3 group (Gabra3, Gabra2, Gabra1, Gabra5, Gabra6, Gabra4, Gabrb3, Gabrb2, Gabrb1, Gabrg1, Gabrg2, Gabrg3, Gabrd, Gabre, Gabrq, Gabrr2, Gabrr1, Gabrr3); Gabbr2/Gabbr1
- Gabbr2/Gabbr1 -> Gnai3 group (Gnai3, Gnai1, Gnai2, Gnao1, Gnb1, Gnb2, Gnb3, Gnb4, Gnb5, Gng2, Gng3, Gng4, Gng5, Gng7, Gng8, Gng11, Gng14, Gng12, Gng13, Gngt1, Gngt2, 101954847 [GNG10], 101964645 [GNG10])
- Gnai3 group -> Kcnj6
- Morphine sulfate (USP)/Morphine hydrochloride hydrate (JP19)/Morphine (BAN) -> Oprm1
- Oprm1 -> Gnai3 group
- Gnai3 group -> Kcnj3 group (Kcnj3, Kcnj6, Kcnj9, Kcnj5)
- Gnai3 group -| Adcy1 group (Adcy1, Adcy2, Adcy3, Adcy4, Adcy5, Adcy6, Adcy7, Adcy8, Adcy9); Cacna1a/Cacna1b
- Adcy1 group -> 3',5'-Cyclic AMP
- 3',5'-Cyclic AMP -> Prkaca/Prkacb
- Grk3 group (Grk3, Grk2, Grk6, Grk5) -> Oprm1 (phosphorylation)
- Oprm1 -> 101967288 [GNAS]/101971027 [GNAS]
- Gnai3 group -> Adcy1 group
- Prkaca/Prkacb -> Gnai3 group (phosphorylation)
- 101967288 [GNAS]/101971027 [GNAS] -> Adcy1 group
- Dopamine -> Drd1
- Drd1 -> 101967288 [GNAS]/101971027 [GNAS]
- Arrb1/Arrb2 --- Oprm1
- Prkca/Prkcb/Prkcg -> Adcy1 group
- Prkca/Prkcb/Prkcg -> Gnai3 group (phosphorylation)
- Adenosine -> Adora1

Genes
- Grk3 (101970775): beta-adrenergic receptor kinase 2 [K00910; EC 2.7.11.15]
- Grk2 (101973456): beta-adrenergic receptor kinase 1 isoform X1 [K00910; EC 2.7.11.15]
- Prkca (101970466): protein kinase C alpha type [K02677; EC 2.7.11.13]
- Drd1 (101974226): D(1A) dopamine receptor [K04144]
- Oprm1 (101954892): mu-type opioid receptor [K04215]
- Adora1 (101965842): adenosine receptor A1 [K04265]
- Cacna1a (101960999): voltage-dependent calcium channel P/Q type alpha-1A [K04344]
- Prkaca (101963269): cAMP-dependent protein kinase catalytic subunit alpha [K04345; EC 2.7.11.11]
- Prkacb (101967689): cAMP-dependent protein kinase catalytic subunit beta isoform X1 [K04345; EC 2.7.11.11]
- Gng14 (101956398): putative guanine nucleotide-binding protein G(I)/G(S)/G(O) subunit gamma-14 [K04347]
- Gng12 (101975241): guanine nucleotide-binding protein G(I)/G(S)/G(O) subunit gamma-12 [K04347]
- Arrb1 (101956155): beta-arrestin-1 isoform X3 [K04439]
- Arrb2 (101971945): beta-arrestin-2 [K04439]
- Gnao1 (101973300): guanine nucleotide-binding protein G(o) subunit alpha [K04534]
- Gnb1 (101972729): guanine nucleotide-binding protein G(I)/G(S)/G(T) subunit beta-1 [K04536]
- Gnb2 (101978298): guanine nucleotide-binding protein G(I)/G(S)/G(T) subunit beta-2 [K04537]
- Gnb4 (101975134): guanine nucleotide-binding protein subunit beta-4 isoform X1 [K04538]
- Gnb5 (101963760): guanine nucleotide-binding protein subunit beta-5 [K04539]
- Gng3 (101962777): guanine nucleotide-binding protein G(I)/G(S)/G(O) subunit gamma-3 [K04540]
- Gng4 (101963674): guanine nucleotide-binding protein G(I)/G(S)/G(O) subunit gamma-4 [K04541]
- Gng5 (101965569): guanine nucleotide-binding protein G(I)/G(S)/G(O) subunit gamma-5 [K04542]
- Gng7 (101962695): guanine nucleotide-binding protein G(I)/G(S)/G(O) subunit gamma-7 [K04543]
- Gng8 (106145241): guanine nucleotide-binding protein G(I)/G(S)/G(O) subunit gamma-8 isoform X2 [K04544]
- 101954847: guanine nucleotide-binding protein G(I)/G(S)/G(O) subunit gamma-10 [K04545]
- 101964645: guanine nucleotide-binding protein G(I)/G(S)/G(O) subunit gamma-10 [K04545]
- Gng11 (101966092): guanine nucleotide-binding protein G(I)/G(S)/G(O) subunit gamma-11 [K04546]
- Gng13 (101970818): guanine nucleotide-binding protein G(I)/G(S)/G(O) subunit gamma-13 [K04547]
- Gngt1 (101966388): guanine nucleotide-binding protein G(T) subunit gamma-T1 isoform X1 [K04548]
- Gngt2 (101969446): guanine nucleotide-binding protein G(I)/G(S)/G(O) subunit gamma-T2 [K04549]
- Gabbr2 (101962580): gamma-aminobutyric acid type B receptor [K04615]
- Gabbr1 (101970594): gamma-aminobutyric acid type B receptor [K04615]
- Gnai3 (101957854): guanine nucleotide-binding protein G(i) subunit alpha-3 isoform X1 [K04630]
- Gnai1 (101959882): guanine nucleotide-binding protein G(i) subunit alpha-1 [K04630]
- Gnai2 (101974200): guanine nucleotide-binding protein G(i) subunit alpha-2 isoform X1 [K04630]
- 101967288: guanine nucleotide-binding protein G(s) subunit alpha [K04632]
- 101971027: guanine nucleotide-binding protein G(s) subunit alpha [K04632]
- Cacna1b (101967513): voltage-dependent N-type calcium channel subunit alpha-1B isoform X14 [K04849]
- Kcnj3 (101966839): potassium inwardly-rectifying channel subfamily J member 3 [K04997]
- Kcnj5 (101964580): potassium inwardly-rectifying channel subfamily J member 5 [K04999]
- Kcnj6 (101976438): potassium inwardly-rectifying channel subfamily J member 6 [K05000]
- Kcnj9 (101967143): potassium inwardly-rectifying channel subfamily J member 9 [K05002]
- Gabra3 (101964998): gamma-aminobutyric acid receptor subunit alpha [K05175]
- Gabra2 (101969359): gamma-aminobutyric acid receptor subunit alpha [K05175]
- Gabra1 (101969583): gamma-aminobutyric acid receptor subunit alpha [K05175]
- Gabra5 (101969821): gamma-aminobutyric acid receptor subunit alpha [K05175]
- Gabra6 (101969877): gamma-aminobutyric acid receptor subunit alpha [K05175]
- Gabra4 (101969933): gamma-aminobutyric acid receptor subunit alpha [K05175]
- Gabrb3 (101970286): gamma-aminobutyric acid receptor subunit beta [K05181]
- Gabrb2 (101970346): gamma-aminobutyric acid receptor subunit beta [K05181]
- Gabrb1 (101970886): gamma-aminobutyric acid receptor subunit beta [K05181]
- Gabrd (101971873): gamma-aminobutyric acid receptor subunit delta [K05184]
- Gabre (101965496): gamma-aminobutyric acid receptor subunit epsilon [K05185]
- Gabrg1 (101969078): gamma-aminobutyric acid receptor subunit gamma [K05186]
- Gabrg2 (101969293): gamma-aminobutyric acid receptor subunit gamma [K05186]
- Gabrg3 (101969526): gamma-aminobutyric acid receptor subunit gamma [K05186]
- Gabrr2 (101962285): gamma-aminobutyric acid receptor subunit rho [K05190]
- Gabrr1 (101962575): gamma-aminobutyric acid receptor subunit rho [K05190]
- Gabrr3 (101964219): gamma-aminobutyric acid receptor subunit rho [K05190]
- Gabrq (101964710): gamma-aminobutyric acid receptor subunit theta [K05192]
- Gnb3 (101956319): guanine nucleotide-binding protein G(I)/G(S)/G(T) subunit beta-3 [K07825]
- Gng2 (101968522): guanine nucleotide-binding protein G(I)/G(S)/G(O) subunit gamma-2 [K07826]
- Adcy1 (101964920): adenylate cyclase type 1 [K08041; EC 4.6.1.1]
- Adcy2 (101968846): adenylate cyclase type 2 isoform X1 [K08042; EC 4.6.1.1]
- Adcy3 (101960649): adenylate cyclase type 3 [K08043; EC 4.6.1.1]
- Adcy4 (101960436): adenylate cyclase type 4 isoform X1 [K08044; EC 4.6.1.1]
- Adcy5 (101977788): adenylate cyclase type 5 isoform X1 [K08045; EC 4.6.1.1]
- Adcy6 (101966810): adenylate cyclase type 6 isoform X1 [K08046; EC 4.6.1.1]
- Adcy7 (101966082): adenylate cyclase type 7 isoform X1 [K08047; EC 4.6.1.1]
- Adcy8 (101954767): adenylate cyclase type 8 isoform X1 [K08048; EC 4.6.1.1]
- Adcy9 (101974517): adenylate cyclase type 9 [K08049; EC 4.6.1.1]
- Grk6 (101967687): G protein-coupled receptor kinase 6 isoform X1 [K08291; EC 2.7.11.16]
- Grk5 (101976232): G protein-coupled receptor kinase 5 [K08291; EC 2.7.11.16]
- Pde4b (101956777): cAMP-specific 3',5'-cyclic phosphodiesterase 4B isoform X3 [K13293; EC 3.1.4.53]
- Pde4a (101963750): cAMP-specific 3',5'-cyclic phosphodiesterase 4A isoform X2 [K13293; EC 3.1.4.53]
- Pde4c (101967021): cAMP-specific 3',5'-cyclic phosphodiesterase 4C [K13293; EC 3.1.4.53]
- Pde4d (101977147): cAMP-specific 3',5'-cyclic phosphodiesterase 4D isoform X1 [K13293; EC 3.1.4.53]
- Pde3b (101973245): LOW QUALITY PROTEIN: cGMP-inhibited 3',5'-cyclic phosphodiesterase B [K13296; EC 3.1.4.17]
- Pde11a (101967661): dual 3',5'-cyclic-AMP and -GMP phosphodiesterase 11A isoform X1 [K13298; EC 3.1.4.17, 3.1.4.35]
- Pde1c (101965601): calcium/calmodulin-dependent 3',5'-cyclic nucleotide phosphodiesterase 1C isoform X8 [K13755; EC 3.1.4.17]
- Pde1b (101968425): calcium/calmodulin-dependent 3',5'-cyclic nucleotide phosphodiesterase 1B isoform X1 [K13755; EC 3.1.4.17]
- Pde1a (101975116): calcium/calmodulin-dependent 3',5'-cyclic nucleotide phosphodiesterase 1A isoform X5 [K13755; EC 3.1.4.17]
- Slc32a1 (101958015): solute carrier family 32 (vesicular inhibitory amino acid transporter) [K15015]
- Pde2a (101968718): cGMP-dependent 3',5'-cyclic phosphodiesterase isoform X1 [K18283; EC 3.1.4.17]
- Pde7b (101966627): cAMP-specific 3',5'-cyclic phosphodiesterase 7B isoform X1 [K18436; EC 3.1.4.53]
- Pde7a (101978190): high affinity cAMP-specific 3',5'-cyclic phosphodiesterase 7A isoform X1 [K18436; EC 3.1.4.53]
- Pde8a (101958364): high affinity cAMP-specific and IBMX-insensitive 3',5'-cyclic phosphodiesterase 8A isoform X2 [K18437; EC 3.1.4.53]
- Pde8b (101967772): high affinity cAMP-specific and IBMX-insensitive 3',5'-cyclic phosphodiesterase 8B isoform X1 [K18437; EC 3.1.4.53]
- Pde10a (101967734): cAMP and cAMP-inhibited cGMP 3',5'-cyclic phosphodiesterase 10A isoform X6 [K18438; EC 3.1.4.17, 3.1.4.35]
- Pde3a (101971231): cGMP-inhibited 3',5'-cyclic phosphodiesterase A [K19021; EC 3.1.4.17]
- Prkcb (101954994): protein kinase C beta type [K19662; EC 2.7.11.13]
- Prkcg (101964638): protein kinase C gamma type [K19663; EC 2.7.11.13]
